Regulon: Bradi3g02800 targets
Species: Brachypodium distachyon
Database: PlantRegMap
Method: promoter motif matches that lie in conserved elements or pass the FunTFBS conservation filter

Targets with a functional binding site (FunTFBS) (12):
Bradi1g46050, Bradi2g56815, Bradi5g17680, Bradi1g08490, Bradi3g52180, Bradi1g01660, Bradi2g34775, Bradi1g17611, Bradi2g37320, Bradi5g03780, Bradi3g43860, Bradi4g22785

Targets with a motif in a conserved element (45):
Bradi1g04790 Bradi2g10155 Bradi5g16360 Bradi2g37310 Bradi2g05832 Bradi2g42730 Bradi3g58980 Bradi2g28470 Bradi2g28480 Bradi2g52790 Bradi5g10460 Bradi2g03624 Bradi1g09550 Bradi3g35800 Bradi1g00600 Bradi2g52210 Bradi1g29750 Bradi1g30702 Bradi2g55297 Bradi2g54510 Bradi1g23010 Bradi5g16370 Bradi4g02580 Bradi1g23180 Bradi5g10450
Bradi2g10071 Bradi1g05410 Bradi1g66227 Bradi4g07050 Bradi2g59083 Bradi3g29780 Bradi3g34270 Bradi1g67687 Bradi3g21530 Bradi2g50193 Bradi3g36380 Bradi2g57100 Bradi2g13422 Bradi2g56900 Bradi1g68701 Bradi1g70900 Bradi1g71373 Bradi1g19540 Bradi3g36370 Bradi1g09860
